# Amino acid metabolism > biosynthesis > glutamate family > glutamate-derived amino acids > ornithine > N2-acetylornithine aminotransferase

Organism: Galdieria sulphuraria
Source: MapMan bin assignment (Mercator4 X4, Ensembl Plants 39)

Genes assigned to this bin (2):
- Gasu_12950 (acetylornithine aminotransferase)
- Gasu_62990 (acetylornithine aminotransferase)

Identifier: 4.1.1.1.1.4
Parent bin: Amino acid metabolism > biosynthesis > glutamate family > glutamate-derived amino acids > ornithine
